Thiamine diphosphate biosynthesis in Kazachstania africana CBS 2517

Class: Cofactor biosynthesis. Proteins placed by automatic annotation (unreviewed entries).

Sub-pathway: thiamine diphosphate from thiamine
Step 1 of 1: thiamine diphosphokinase (EC 2.7.6.2). Genes: KAFR0E02510 (KAFR_0E02510, H2AVK4)
  thiamine + ATP = thiamine diphosphate + AMP + H(+) [RHEA:11576]

Sub-pathway: thiamine phosphate from 4-amino-2-methyl-5-diphosphomethylpyrimidine and 4-methyl-5-(2-phosphoethyl)-thiazole
Step 1 of 1: thiamine phosphate synthase (EC 2.5.1.3); hydroxyethylthiazole kinase (EC 2.7.1.50). Genes: KAFR0K00230 (KAFR_0K00230, H2B178)
  2-[(2R,5Z)-2-carboxy-4-methylthiazol-5(2H)-ylidene]ethyl phosphate + 4-amino-2-methyl-5-(diphosphooxymethyl)pyrimidine + 2 H(+) = thiamine phosphate + CO2 + diphosphate [RHEA:47844]
  2-(2-carboxy-4-methylthiazol-5-yl)ethyl phosphate + 4-amino-2-methyl-5-(diphosphooxymethyl)pyrimidine + 2 H(+) = thiamine phosphate + CO2 + diphosphate [RHEA:47848]
  4-methyl-5-(2-phosphooxyethyl)-thiazole + 4-amino-2-methyl-5-(diphosphooxymethyl)pyrimidine + H(+) = thiamine phosphate + diphosphate [RHEA:22328]
  5-(2-hydroxyethyl)-4-methylthiazole + ATP = 4-methyl-5-(2-phosphooxyethyl)-thiazole + ADP + H(+) [RHEA:24212]
